A KEGG organism pathway
Organism: Candidatus Nanopelagicus abundans (Prokaryotes > Bacteria > Actinomycetota > Nanopelagicus)
Projected from a reference pathway through KEGG orthologs, so not all of it need apply to this organism.
Only part of this genome's gene assignments is listed here.

[Reactions]
- 3-Oxoadipyl-CoA => Succinyl-CoA + Acetyl-CoA. Succinyl-CoA + Acetyl-CoA <=> CoA + 3-Oxoadipyl-CoA (R00829, EC 2.3.1.16). Catalysed by acetyl-CoA acyltransferase: B1sIIB91_02295.
- 3-Oxopimeloyl-CoA => Glutaryl-CoA. 3-Oxopimeloyl-CoA + CoA <=> Glutaryl-CoA + Acetyl-CoA (R05586, EC 2.3.1.16). Catalysed by acetyl-CoA acyltransferase: B1sIIB91_02295.
- Acetoacetyl-CoA => Acetyl-CoA. 2 Acetyl-CoA <=> CoA + Acetoacetyl-CoA (R00238, EC 2.3.1.16). Catalysed by acetyl-CoA acyltransferase: B1sIIB91_02295.

Name of this pathway: Benzoate degradation - Candidatus Nanopelagicus abundans
KEGG pathway nab00362
Class: Metabolism > Xenobiotics biodegradation and metabolism
